Acarbose and validamycin biosynthesis - Paenibacillus graminis
KEGG pathway pgm00525
Organism: Paenibacillus graminis (Prokaryotes > Bacteria > Bacilli > Paenibacillus)
The steps and any description are KEGG's general ones. This genome's genes are matched to them by orthology.
Class: Metabolism > Biosynthesis of other secondary metabolites

[Reactions]
  D-Glucose 1-phosphate => dTDP-glucose. dTTP + D-Glucose 1-phosphate <=> Diphosphate + dTDP-glucose (R02328, EC 2.7.7.24). Catalysed by glucose-1-phosphate thymidylyltransferase: PGRAT_25955, PGRAT_26725, PGRAT_29655, PGRAT_31615, PGRAT_31850.
  dTDP-glucose => dTDP-4-oxo-6-deoxy-D-glucose. dTDP-glucose <=> dTDP-4-oxo-6-deoxy-D-glucose + H2O (R06513, EC 4.2.1.46). Catalysed by dTDP-glucose 4,6-dehydratase: PGRAT_25945, PGRAT_29615.

[Compounds on the reference map, across all species]
D-Glucose 1-phosphate; dTDP-glucose; dTDP-4-amino-4,6-dideoxy-D-glucose; Acarbose; dTDP-4-oxo-6-deoxy-D-glucose; Validamycin A; 2-epi-5-epi-Valiolone; 2-epi-5-epi-Valiolone 7-phosphate; 5-epi-Valiolone 7-phosphate; 5-epi-Valiolone; 2-Keto-5-epi-valiolone; Valienone; Valienone 7-phosphate; Salbostatin; Cetoniacytone A; Validoxylamine A; alpha-D-Sedoheptulopyranose 7-phosphate; Acarbose 7IV-phosphate; 5-epi-Valiolol 7-phosphate; 1-epi-Valienol 7-phosphate; 1,7-Diphospho-1-epi-valienol; NDP-1-epi-valienol 7-phosphate; dTDP-acarviose-7-phosphate; 1-epi-Valienol 1-phosphate; NDP-1-epi-valienol; Salbostatin 6'-phosphate; Validamine 7-phosphate; Validone 7-phosphate; Validoxylamine A 7'-phosphate; 2-Amino-5-epi-valiolone; 2-Aminovalienone; Cetoniacytone B; Validamycin B; Valienol 1-phosphate; GDP-valienol; Valienol 7-phosphate

[Related pathways]
  Pentose phosphate pathway; Amino sugar and nucleotide sugar metabolism
